One subsystem of AGORA2 Corynebacterium ulcerans BR AD22, a genome-scale metabolic model of Corynebacterium ulcerans BR AD22, version 2.01: 30 reactions and 47 genes.

reaction | equation | compartment | EC | gene rule | PMID
alcohol dehydrogenase (ethanol) | Ethanol + NAD+ <=> Acetaldehyde + H+ + NADH | cytosol | 1.1.1.1, 1.1.1.71 | (CULC22_RS10745 or WP_042891708.1) or (WP_042891708.1 or CULC22_RS10745) | -
Aldehyde Dehydrogenase (Acetaldehyde, NAD) | Acetaldehyde + H2O + NAD+ => Acetate + 2 H+ + NADH | cytosol | 1.2.1.3, 1.2.1.5 | CULC22_RS10750 or WP_013912464.1 | -
Enolase | D-Glycerate 2-phosphate <=> H2O + Phosphoenolpyruvate | cytosol | 4.2.1.11 | 945712.3.798_3.peg | -
Pyruvate Kinase | ADP + H+ + Phosphoenolpyruvate => ATP + Pyruvate | cytosol | 2.7.1.40 | 945712.3.1516_36.peg | -
L-Lactate Dehydrogenase | L-lactate + NAD+ <=> H+ + NADH + Pyruvate | cytosol | 1.1.1.27 | (CULC22_RS01750 or WP_013912568.1 or CULC22_RS11280) or (WP_013912568.1 or CULC22_RS01750 or CULC22_RS11280) | -
fructose-1-phosphate kinase | ATP + D-Fructose 1-phosphate => ADP + D-Fructose 1,6-bisphosphate + H+ | cytosol | 2.7.1.56 | (unknown gene and (CULC22_RS06815 or WP_013911702.1)) or (WP_013911941.1 or WP_013911240.1 or CULC22_RS08020 or CULC22_RS04360) | -
Fructose-Bisphosphate Aldolase | D-Fructose 1,6-bisphosphate <=> Dihydroxyacetone phosphate + Glyceraldehyde 3-phosphate | cytosol | 4.1.2.13 | 945712.3.2178_5.peg | -
Triose-Phosphate Isomerase | Dihydroxyacetone phosphate <=> Glyceraldehyde 3-phosphate | cytosol | 5.3.1.1 | 945712.3.1259_45.peg | -
Glyceraldehyde-3-Phosphate Dehydrogenase | Glyceraldehyde 3-phosphate + NAD+ + phosphate <=> 3-Phospho-D-glyceroyl phosphate + H+ + NADH | cytosol | 1.2.1.12, 1.2.1.59 | 945712.3.1261_11.peg | -
Acylphosphatase | 3-Phospho-D-glyceroyl phosphate + H2O => 3-Phospho-D-glycerate + H+ + phosphate | cytosol | 3.6.1.7 | CULC22_RS07350 | -
D-Glycerate-3-phosphate phosphohydrolase | 3-Phospho-D-glycerate + H2O => D-glycerate + phosphate | cytosol | - | CULC22_RS05195 | -
D-Glyceraldehyde:NAD+ Oxidoreductase Ec:1.2.1.3 | D-Glyceraldehyde + H2O + NAD+ <=> D-glycerate + 2 H+ + NADH | cytosol | 1.2.1.3 | CULC22_RS10750 or WP_013912464.1 | -
Phosphoglycerate Kinase | 3-Phospho-D-glycerate + ATP <=> 3-Phospho-D-glyceroyl phosphate + ADP | cytosol | 2.7.2.3 | 945712.3.1260_30.peg | -
Diphosphoglyceromutase | 3-Phospho-D-glyceroyl phosphate <=> 2,3-bisphosphonato-D-glycerate(5-) + H+ | cytosol | 5.4.2.4 | CULC22_RS02835 or WP_013910617.1 or CULC22_RS02640 | -
D-Glyceraldehyde-3-phosphate:NADP+ oxidoreductase(phosphorylating) | Glyceraldehyde 3-phosphate + NADP+ + phosphate <=> 3-Phospho-D-glyceroyl phosphate + H+ + NADPH | cytosol | 1.2.1.13, 1.2.1.59 | 945712.3.774_15.peg | -
Phosphoglycerate Mutase | D-Glycerate 2-phosphate <=> 3-Phospho-D-glycerate | cytosol | 5.4.2.1, 5.4.2.11, 5.4.2.12 | 945712.3.320_33.peg | -
Fructose-Bisphosphatase | D-Fructose 1,6-bisphosphate + H2O => D-Fructose 6-phosphate + phosphate | cytosol | 3.1.3.11 | 945712.3.824_10.peg | -
beta-D-Glucose 6-phosphate ketol-isomerase | beta-D-glucose 6-phosphate <=> D-Fructose 6-phosphate | cytosol | 5.3.1.9 | WP_013911068.1 or CULC22_RS03485 | -
Phosphofructokinase | ATP + D-Fructose 6-phosphate => ADP + D-Fructose 1,6-bisphosphate + H+ | cytosol | 2.7.1.11 | 945712.3.973_22.peg | -
Glucose-6-Phosphate Isomerase | D-Glucose 6-phosphate <=> D-Fructose 6-phosphate | cytosol | 5.3.1.9 | 945712.3.719_27.peg | -
aldose 1-epimerase (glucose), reversible | beta D-glucose <=> D-glucose | cytosol | 5.1.3.3 | WP_013911236.1 or WP_013912653.1 or CULC22_RS11735 | -
Hexokinase (D-Glucose:ATP) | ATP + D-glucose => ADP + D-Glucose 6-phosphate + H+ | cytosol | 2.7.1.1, 2.7.1.2 | WP_013911889.1 | -
alpha-D-Glucose 6-phosphate ketol-isomerase | D-Glucose 6-phosphate <=> beta-D-glucose 6-phosphate | cytosol | 5.3.1.9 | WP_013911068.1 or CULC22_RS03485 | -
Phosphoglucomutase | D-Glucose 1-phosphate <=> D-Glucose 6-phosphate | cytosol | 5.4.2.2, 5.4.2.5, 5.4.2.8 | WP_013910908.1 or CULC22_RS09440 | -
glucose-1-phosphate adenylyltransferase | ATP + D-Glucose 1-phosphate + H+ => ADP alpha-D-glucoside(2-) + Diphosphate | cytosol | 2.7.7.27 | (WP_048517503.1 or CULC22_RS04255) and unknown gene | -
ATPD-glucose 6-phosphotransferase | ATP + beta D-glucose => ADP + beta-D-glucose 6-phosphate + H+ | cytosol | 2.7.1.1 | WP_013911889.1 | -
pyruvate dehydrogenase (dihydrolipoamide dehydrogenase) | dihydrolipoamide + NAD+ => H+ + lipoamide + NADH | cytosol | 1.8.1.4 | CULC22_RS01440 or CULC22_RS02650 | -
3-Phospho-D-erythronate hydro-lyase | 3-Phospho-D-erythronate <=> H2O + Phosphoenol-4-deoxy-3-tetrulosonate | cytosol | - | CULC22_RS01725 or WP_013910747.1 | -
Phosphoenolpyruvate Carboxykinase (GTP) | GTP + Oxaloacetate => CO2 + GDP + Phosphoenolpyruvate | cytosol | 4.1.1.32 | 945712.3.2265_21.peg | -
Phosphofructokinase | ATP + D-Tagatose 6-phosphate => ADP + H+ + D-Tagatose 1,6-biphosphate | cytosol | 2.7.1.11 | (unknown gene and (CULC22_RS06815 or WP_013911702.1)) or (WP_013911309.1 or CULC22_RS04715) or WP_013911107.1 or (CULC22_RS04360 or CULC22_RS08020 or WP_013911240.1 or WP_013911941.1) | -

Subsystem: Glycolysis/gluconeogenesis